L-isoleucine biosynthesis in Alkalispirillum mobile

Class: Amino-acid biosynthesis. Proteins placed by automatic annotation (unreviewed entries).

Sub-pathway: 2-oxobutanoate from L-threonine
Step 1 of 1: threonine ammonia-lyase (EC 4.3.1.19). Genes: ilvA (DFR31_1621, A0A498C710)
  L-threonine = 2-oxobutanoate + NH4(+) [RHEA:22108]

Sub-pathway: L-isoleucine from 2-oxobutanoate
Step 1 of 4: acetolactate synthase (EC 2.2.1.6). Genes: DFR31_0780 (A0A498CEY3), DFR31_1133 (A0A498CFW7)
  2 pyruvate + H(+) = (2S)-2-acetolactate + CO2 [RHEA:25249]
Step 2 of 4: ketol-acid reductoisomerase (NADP(+)) (EC 1.1.1.86); ketol-acid reductoisomerase [NAD(P)(+)] (EC 1.1.1.383). Genes: ilvC (DFR31_1132, A0A498CD69)
  (2R)-2,3-dihydroxy-3-methylbutanoate + NADP(+) = (2S)-2-acetolactate + NADPH + H(+) [RHEA:22068]
  (2R,3R)-2,3-dihydroxy-3-methylpentanoate + NADP(+) = (S)-2-ethyl-2-hydroxy-3-oxobutanoate + NADPH + H(+) [RHEA:13493]
Step 3 of 4: dihydroxy-acid dehydratase (EC 4.2.1.9). Genes: ilvD (DFR31_1259, A0A498C7G6), ilvD (DFR31_0382, A0A498CDX1)
  (2R)-2,3-dihydroxy-3-methylbutanoate = 3-methyl-2-oxobutanoate + H2O [RHEA:24809]
  (2R,3R)-2,3-dihydroxy-3-methylpentanoate = (S)-3-methyl-2-oxopentanoate + H2O [RHEA:27694]
Step 4 of 4: branched-chain-amino-acid transaminase (EC 2.6.1.42). Genes: ilvE (DFR31_2397, A0A498C3N3)
  L-isoleucine + 2-oxoglutarate = (S)-3-methyl-2-oxopentanoate + L-glutamate [RHEA:24801]
  L-leucine + 2-oxoglutarate = 4-methyl-2-oxopentanoate + L-glutamate [RHEA:18321]
  L-valine + 2-oxoglutarate = 3-methyl-2-oxobutanoate + L-glutamate [RHEA:24813]
